One carbon pool by folate - Teredinibacter turnerae
KEGG pathway ttu00670
Organism: Teredinibacter turnerae (Prokaryotes > Bacteria > other Gammaproteobacteria > Teredinibacter)
The steps and any description are KEGG's general ones. This genome's genes are matched to them by orthology.
Class: Metabolism > Metabolism of cofactors and vitamins

[C1-unit interconversion, prokaryotes (module M00140, partly present)]
(1) Tetrahydrofolate <=> 5,10-Methylenetetrahydrofolate. 5,10-Methylenetetrahydrofolate + Glycine + H2O <=> Tetrahydrofolate + L-Serine (R00945, EC 2.1.2.1). Catalysed by glycine hydroxymethyltransferase: glyA (TERTU_3707).
(2) 5,10-Methylenetetrahydrofolate <=> 5,10-Methenyltetrahydrofolate. 5,10-Methylenetetrahydrofolate + NADP+ <=> 5,10-Methenyltetrahydrofolate + NADPH (R01220, EC 1.5.1.5). Catalysed by methylenetetrahydrofolate dehydrogenase (NADP+) / methenyltetrahydrofolate cyclohydrolase: folD (TERTU_1926).
(3) 5,10-Methenyltetrahydrofolate <=> 10-Formyltetrahydrofolate. 5,10-Methenyltetrahydrofolate + H2O <=> 10-Formyltetrahydrofolate + H+ (R01655, EC 3.5.4.9). Catalysed by methylenetetrahydrofolate dehydrogenase (NADP+) / methenyltetrahydrofolate cyclohydrolase: folD.
(4) 10-Formyltetrahydrofolate <=> Tetrahydrofolate. Reaction R00943. No gene is listed for this step.

[Further reactions]
- 5-Methyltetrahydrofolate <=> Tetrahydrofolate. 5-Methyltetrahydrofolate + L-Homocysteine <=> Tetrahydrofolate + L-Methionine (R00946, EC 2.1.1.13). Catalysed by 5-methyltetrahydrofolate--homocysteine methyltransferase: metH (TERTU_2126).
- Tetrahydrofolate <=> 5,10-Methylenetetrahydrofolate. [Protein]-S8-aminomethyldihydrolipoyllysine + Tetrahydrofolate <=> Dihydrolipoylprotein + 5,10-Methylenetetrahydrofolate + Ammonia (R04125, EC 2.1.2.10). Catalysed by glycine cleavage system T protein (aminomethyltransferase): gcvT (TERTU_0356).
- 5,10-Methylenetetrahydrofolate <=> Dihydrofolate. dUMP + 5,10-Methylenetetrahydrofolate <=> Dihydrofolate + dTMP (R02101, EC 2.1.1.45). Catalysed by thymidylate synthase: thyA (TERTU_0365).
- Dihydrofolate <=> Tetrahydrofolate. Tetrahydrofolate + NAD+ <=> Dihydrofolate + NADH + H+ (R00936, EC 1.5.1.3). Catalysed by dihydrofolate reductase: folA (TERTU_0366).
- Dihydrofolate <=> Tetrahydrofolate. Tetrahydrofolate + NADP+ <=> Dihydrofolate + NADPH + H+ (R00939, EC 1.5.1.3). Catalysed by dihydrofolate reductase: folA.
- 5,10-Methylenetetrahydrofolate => 5-Methyltetrahydrofolate. 5-Methyltetrahydrofolate + NAD+ <=> 5,10-Methylenetetrahydrofolate + NADH + H+ (R07168, EC 1.5.1.54). Catalysed by methylenetetrahydrofolate reductase (NADH): metF (TERTU_3978).
- 5,10-Methenyltetrahydrofolate => Folinic acid. Folinic acid <=> 5,10-Methenyltetrahydrofolate + H2O (R02300, EC 2.1.2.10). Catalysed by glycine cleavage system T protein (aminomethyltransferase): gcvT.
- Folinic acid => 5,10-Methenyltetrahydrofolate. ATP + Folinic acid + H+ <=> ADP + Orthophosphate + 5,10-Methenyltetrahydrofolate (R02301, EC 6.3.3.2). Catalysed by 5-formyltetrahydrofolate cyclo-ligase: TERTU_0397.
- 5,10-Methenyltetrahydrofolate => Tetrahydrofolate. 5'-Phosphoribosylglycinamide + 5,10-Methenyltetrahydrofolate + H2O <=> 5'-Phosphoribosyl-N-formylglycinamide + Tetrahydrofolate (R04326, EC 2.1.2.2). Catalysed by phosphoribosylglycinamide formyltransferase 1: purN (TERTU_3014).
- 10-Formyltetrahydrofolate => Tetrahydrofolate. 10-Formyltetrahydrofolate + H2O <=> Formate + Tetrahydrofolate (R00944, EC 3.5.1.10). Catalysed by formyltetrahydrofolate deformylase: purU (TERTU_2956).
- 10-Formyltetrahydrofolate => Tetrahydrofolate. L-Methionyl-tRNA + 10-Formyltetrahydrofolate <=> Tetrahydrofolate + N-Formylmethionyl-tRNA (R03940, EC 2.1.2.9). Catalysed by methionyl-tRNA formyltransferase: fmt (TERTU_0036), TERTU_3501.
- 10-Formyltetrahydrofolate <=> Tetrahydrofolate. 10-Formyltetrahydrofolate + 5'-Phosphoribosylglycinamide <=> Tetrahydrofolate + 5'-Phosphoribosyl-N-formylglycinamide (R04325, EC 2.1.2.2). Catalysed by phosphoribosylglycinamide formyltransferase 1: purN.
- 10-Formyltetrahydrofolate <=> Tetrahydrofolate. 10-Formyltetrahydrofolate + 1-(5'-Phosphoribosyl)-5-amino-4-imidazolecarboxamide <=> Tetrahydrofolate + 1-(5'-Phosphoribosyl)-5-formamido-4-imidazolecarboxamide (R04560, EC 2.1.2.3). Catalysed by phosphoribosylaminoimidazolecarboxamide formyltransferase / IMP cyclohydrolase: purH (TERTU_3086).
- Folate => Tetrahydrofolate. Tetrahydrofolate + 2 NAD+ <=> Folate + 2 NADH + 2 H+ (R00937, EC 1.5.1.3). Catalysed by dihydrofolate reductase: folA.
- Folate => Tetrahydrofolate. Tetrahydrofolate + 2 NADP+ <=> Folate + 2 NADPH + 2 H+ (R00940, EC 1.5.1.3). Catalysed by dihydrofolate reductase: folA.
- Folate <=> Dihydrofolate. Dihydrofolate + NAD+ <=> Folate + NADH + H+ (R02235, EC 1.5.1.3). Catalysed by dihydrofolate reductase: folA.
- Folate <=> Dihydrofolate. Dihydrofolate + NADP+ <=> Folate + NADPH + H+ (R02236, EC 1.5.1.3). Catalysed by dihydrofolate reductase: folA.

[Modules complete in this genome]
- Tetrahydrofolate biosynthesis, GTP => THF (M00126)
- Glycine cleavage system (M00621)
